AGORA2 Delftia acidovorans CCUG 15835: Bile acid metabolism
Organism: Delftia acidovorans CCUG 15835
4 reactions and 10 genes.

1. 7alpha,12alpha-dihydroxy-3-oxochol-4-enoate hydro-lyase
   7alpha,12alpha-Dihydroxy-3-oxochol-4-enoate <=> H2O + 12alpha-Hydroxy-3-oxochola-4,6-dienoate  (cytosol)
   Genes: WP_012206907.1

2. Glycodeoxycholate hydrolysis by bile salt hydrolase (EC 3.5.1.24), periplasmatic
   Glycodeoxycholic Acid + H2O => deoxycholic acid + Glycine + H+  (periplasm)

3. rxn03289
   3alpha,7alpha,12alpha,24-Tetrahydroxy-5beta-cholestanoyl-CoA + NAD+ <=> 3alpha,7alpha,12alpha-trihydroxy-24-oxo-5beta-cholestan-26-oyl-CoA(4-) + H+ + NADH  (cytosol)
   Genes: HMPREF9702_RS22325 or HMPREF9702_RS19350 or HMPREF9702_RS29410 or WP_016452907.1 or HMPREF9702_RS18135 or HMPREF9702_RS29225 or WP_016451777.1 or HMPREF9702_RS19090 or WP_016451809.1

4. Taurodeoxycholate hydrolysis by bile salt hydrolase (EC 3.5.1.24), periplasmatic
   H2O + Taurodeoxycholic acid => deoxycholic acid + Taurine  (periplasm)

Genes: WP_012206907.1, HMPREF9702_RS22325, HMPREF9702_RS19350, HMPREF9702_RS29410, WP_016452907.1, HMPREF9702_RS18135, HMPREF9702_RS29225, WP_016451777.1, HMPREF9702_RS19090, WP_016451809.1